N(7)-methylguanine-tRNA biosynthesis in Amphritea balenae

Class: tRNA modification. Proteins placed by automatic annotation (unreviewed entries).

Member: tRNA (guanine(46)-N(7))-methyltransferase (EC 2.1.1.33). Genes: trmB (EHS89_12380, A0A3P1SP98)
  guanosine(46) in tRNA + S-adenosyl-L-methionine = N(7)-methylguanosine(46) in tRNA + S-adenosyl-L-homocysteine [RHEA:42708]
